L-rhamnose degradation in Clostridium bovifaecis

Class: Carbohydrate degradation. Proteins placed by automatic annotation (unreviewed entries).

Sub-pathway: glycerone phosphate from L-rhamnose
Step 1 of 3: L-rhamnose isomerase (EC 5.3.1.14). Genes: rhaA (GOM49_15100, A0A6I6F4X2)
  L-rhamnopyranose = L-rhamnulose [RHEA:23160]
Step 2 of 3: rhamnulokinase (EC 2.7.1.5). Genes: rhaB (GOM49_15105, A0A6I6FEE8)
  L-rhamnulose + ATP = L-rhamnulose 1-phosphate + ADP + H(+) [RHEA:20117]
Step 3 of 3: rhamnulose-1-phosphate aldolase (EC 4.1.2.19). Genes: rhaD (GOM49_15095, A0A6I6EV67)
  L-rhamnulose 1-phosphate = (S)-lactaldehyde + dihydroxyacetone phosphate [RHEA:19689]
